Organism: Xylaria hypoxylon. Proteins placed by automatic annotation (unreviewed entries).

Member: ribonucleoside-diphosphate reductase (EC 1.17.4.1). Genes: E0Z10_g9067 (A0A4Z0YTD5)
  a 2'-deoxyribonucleoside 5'-diphosphate + [thioredoxin]-disulfide + H2O = a ribonucleoside 5'-diphosphate + [thioredoxin]-dithiol [RHEA:23252]

Pathway: DNA replication (genetic information processing) in Xylaria hypoxylon.
